A KEGG organism pathway
Organism: Halopiger xanaduensis (Prokaryotes > Archaea > Methanobacteriota > Halopiger)
Genes are placed on KEGG's reference pathway by orthology. The organism may not use every step.

Reactions:
  L-Methionine => S-Adenosyl-L-methionine. Orthophosphate + Diphosphate + S-Adenosyl-L-methionine <=> ATP + L-Methionine + H2O (R00177, EC 2.5.1.6). Catalysed by S-adenosylmethionine synthetase: Halxa_3189.
  cis-beta-D-Glucosyl-2-hydroxycinnamate => cis-2-Hydroxycinnamate. cis-beta-D-Glucosyl-2-hydroxycinnamate + H2O <=> cis-2-Hydroxycinnamate + D-Glucose (R04998, EC 3.2.1.21). Catalysed by beta-glucosidase: Halxa_0358, Halxa_0372, Halxa_0663, Halxa_0665, Halxa_2401, Halxa_4062.
  3-Dehydroshikimate => 3,5-Dehydroshikimate. 3-Dehydroshikimate + NADP+ <=> 3,5-Dehydroshikimate + NADPH + H+ (R12885, EC 1.1.1.25). Catalysed by shikimate dehydrogenase: Halxa_3969.

Name of this pathway: Biosynthesis of various plant secondary metabolites - Halopiger xanaduensis
KEGG pathway hxa00999
Class: Metabolism > Biosynthesis of other secondary metabolites
